Organism: Homo sapiens

Components:
1. POGLUT3 (Protein O-glucosyltransferase 3, UniProt Q7Z4H8)
2. NUDT9 (ADP-ribose pyrophosphatase, UniProt Q9BW91)

hu.MAP: huMAP3_04815.1
Evidence: machine learning method evidence used in automatic assertion (ECO:0008004)

Complex: Predicted complex NUDT9-POGLUT3
Complex Portal accession: CPX-12965